Organism: Asparagus officinalis
Source: MapMan bin assignment (PLAZA 5.0)

Genes assigned to this bin (2):
- evm.TU.AsparagusV1_09.1006.V1.1
- evm.TU.AsparagusV1_10.50.V1.1

MapMan bin: Protein biosynthesis > aminoacyl-tRNA synthetase activities > serine-tRNA ligase
Identifier: 17.2.18
Parent bin: Protein biosynthesis > aminoacyl-tRNA synthetase activities
